Methane metabolism - Sphingomonas radiodurans
KEGG pathway srad00680
Organism: Sphingomonas radiodurans (Prokaryotes > Bacteria > Alphaproteobacteria > Sphingomonas)
Projected from a reference pathway through KEGG orthologs, so not all of it need apply to this organism.
Class: Metabolism > Energy metabolism

[Serine biosynthesis, glycerate-3P => serine (module M00020, complete in this genome)]
1. 3-Phospho-D-glycerate => 3-Phosphonooxypyruvate. 3-Phospho-D-glycerate + NAD+ <=> 3-Phosphonooxypyruvate + NADH + H+ (R01513, EC 1.1.1.95). Catalysed by D-3-phosphoglycerate dehydrogenase / 2-oxoglutarate reductase: serA (LLW23_05300).
2. 3-Phosphonooxypyruvate => O-Phospho-L-serine. O-Phospho-L-serine + 2-Oxoglutarate <=> 3-Phosphonooxypyruvate + L-Glutamate (R04173, EC 2.6.1.52). Catalysed by phosphoserine aminotransferase: LLW23_05295.
3. O-Phospho-L-serine => L-Serine. O-Phospho-L-serine + H2O <=> L-Serine + Orthophosphate (R00582, EC 3.1.3.3). Catalysed by phosphoserine phosphatase: serB (LLW23_17100).

[Further reactions]
Glycine => L-Serine. 5,10-Methylenetetrahydrofolate + Glycine + H2O <=> Tetrahydrofolate + L-Serine (R00945, EC 2.1.2.1). Catalysed by glycine hydroxymethyltransferase: LLW23_06530.
2-Phospho-D-glycerate <=> Phosphoenolpyruvate. 2-Phospho-D-glycerate <=> Phosphoenolpyruvate + H2O (R00658, EC 4.2.1.11). Catalysed by enolase 1/2/3: eno (LLW23_03230).
Phosphoenolpyruvate => Oxaloacetate. Orthophosphate + Oxaloacetate <=> H2O + Phosphoenolpyruvate + CO2 (R00345, EC 4.1.1.31). Catalysed by phosphoenolpyruvate carboxylase: ppc (LLW23_06080).
Oxaloacetate => (S)-Malate. (S)-Malate + NAD+ <=> Oxaloacetate + NADH + H+ (R00342, EC 1.1.1.37). Catalysed by malate dehydrogenase: mdh (LLW23_15020).
Acetate <=> Acetyl phosphate. ATP + Acetate <=> ADP + Acetyl phosphate (R00315, EC 2.7.2.1). Catalysed by acetate kinase: LLW23_07070.
Acetate <=> Acetyl-CoA. ATP + Acetate + CoA <=> AMP + Diphosphate + Acetyl-CoA (R00235, EC 6.2.1.1). Catalysed by acetyl-CoA synthetase: acs (LLW23_09905).
(2R)-3-Sulfolactate => 3-Sulfopyruvate. (2R)-3-Sulfolactate + NAD+ <=> 3-Sulfopyruvate + NADH + H+ (R07136, EC 1.1.1.37). Catalysed by malate dehydrogenase: mdh.
Glycerone phosphate <=> D-Fructose 1,6-bisphosphate. D-Fructose 1,6-bisphosphate <=> Glycerone phosphate + D-Glyceraldehyde 3-phosphate (R01068, EC 4.1.2.13). Catalysed by fructose-bisphosphate aldolase, class I: LLW23_17130.
D-Fructose 1,6-bisphosphate => D-Fructose 6-phosphate. D-Fructose 1,6-bisphosphate + H2O <=> D-Fructose 6-phosphate + Orthophosphate (R00762, EC 3.1.3.11). Catalysed by fructose-1,6-bisphosphatase II / sedoheptulose-1,7-bisphosphatase: glpX (LLW23_05940).
L-Serine => 5,10-Methylenetetrahydromethanopterin. L-Serine + 5,6,7,8-Tetrahydromethanopterin <=> 5,10-Methylenetetrahydromethanopterin + Glycine + H2O (R09099, EC 2.1.2.1). Catalysed by glycine hydroxymethyltransferase: LLW23_06530.
2-Phospho-D-glycerate <=> 3-Phospho-D-glycerate (R01518, EC 5.4.2.11). Catalysed by 2,3-bisphosphoglycerate-dependent phosphoglycerate mutase: gpmA (LLW23_05425).
S-(Hydroxymethyl)glutathione => S-Formylglutathione. S-(Hydroxymethyl)glutathione + NAD+ <=> S-Formylglutathione + NADH + H+ (R06983, EC 1.1.1.284). Catalysed by S-(hydroxymethyl)glutathione dehydrogenase / alcohol dehydrogenase: LLW23_01320, LLW23_06260.
S-Formylglutathione => Formate. S-Formylglutathione + H2O <=> Formate + Glutathione (R00527, EC 3.1.2.12). Catalysed by S-formylglutathione hydrolase: fghA (LLW23_17030).

[Modules complete in this genome]
Serine biosynthesis, glycerate-3P => serine (M00020)
